A KEGG organism pathway
Organism: Streptomyces stoeckheimensis (Prokaryotes > Bacteria > Actinomycetota > Streptomyces)
Projected from a reference pathway through KEGG orthologs, so not all of it need apply to this organism.
Only part of this genome's gene assignments is listed here.

Reaction sequence 1 (genes listed for only part of it):
1. L-Glutamate => L-Glutamyl-tRNA(Glu). tRNA(Glu) + L-Glutamate + ATP <=> L-Glutamyl-tRNA(Glu) + Diphosphate + AMP (R05578, EC 6.1.1.17). Catalysed by glutamyl-tRNA synthetase: gltX (ACE1OC_12385).
2. L-Glutamyl-tRNA(Glu) => (S)-4-Amino-5-oxopentanoate. Reaction R04109.
3. (S)-4-Amino-5-oxopentanoate => 5-Aminolevulinate. Reaction R02272.
4. 5-Aminolevulinate => Porphobilinogen. 2 5-Aminolevulinate <=> Porphobilinogen + 2 H2O (R00036, EC 4.2.1.24). Catalysed by porphobilinogen synthase: hemB (ACE1OC_17845).
5. Porphobilinogen => Hydroxymethylbilane. 4 Porphobilinogen + H2O <=> Hydroxymethylbilane + 4 Ammonia (R00084, EC 2.5.1.61). Catalysed by hydroxymethylbilane synthase: hemC (ACE1OC_17865).
6. Hydroxymethylbilane => Uroporphyrinogen III. Reaction R03165.
7. Uroporphyrinogen III => Coproporphyrinogen III. Uroporphyrinogen III <=> Coproporphyrinogen III + 4 CO2 (R03197, EC 4.1.1.37). Catalysed by uroporphyrinogen decarboxylase: hemE (ACE1OC_10050).
8. Coproporphyrinogen III => Protoporphyrinogen IX. Reaction R03220 or R06895.
9. Protoporphyrinogen IX => Protoporphyrin. Protoporphyrinogen IX + 3 Oxygen <=> Protoporphyrin + 3 Hydrogen peroxide (R03222, EC 1.3.3.4). Catalysed by protoporphyrinogen/coproporphyrinogen III oxidase: hemG (ACE1OC_10030), hemG (ACE1OC_14260).
10. Protoporphyrin => Heme. Reaction R00310.

Reaction sequence 2 (genes listed for only part of it):
1. Uroporphyrinogen III => Precorrin 2. 2 S-Adenosyl-L-methionine + Uroporphyrinogen III <=> 2 S-Adenosyl-L-homocysteine + Precorrin 2 (R03194, EC 2.1.1.107). Catalysed by uroporphyrin-III C-methyltransferase / precorrin-2 dehydrogenase / sirohydrochlorin ferrochelatase: cobA (ACE1OC_32550).
2. Precorrin 2 => Precorrin 3A. S-Adenosyl-L-methionine + Precorrin 2 <=> S-Adenosyl-L-homocysteine + Precorrin 3A + H+ (R03948, EC 2.1.1.130). Catalysed by precorrin-2 C20-methyltransferase / precorrin-3B C17-methyltransferase: ACE1OC_09510.
3. Precorrin 3A => Precorrin 3B. Precorrin 3A + Oxygen + NADH + H+ <=> Precorrin 3B + NAD+ + H2O (R05217, EC 1.14.13.83). Catalysed by precorrin-3B synthase: cobG (ACE1OC_09520).
4. Precorrin 3B => Precorrin 4. S-Adenosyl-L-methionine + Precorrin 3B <=> S-Adenosyl-L-homocysteine + Precorrin 4 (R05180, EC 2.1.1.131). Catalysed by precorrin-2 C20-methyltransferase / precorrin-3B C17-methyltransferase: ACE1OC_09510.
5. Precorrin 4 => Precorrin 5. S-Adenosyl-L-methionine + Precorrin 4 <=> S-Adenosyl-L-homocysteine + Precorrin 5 (R05181, EC 2.1.1.133). Catalysed by precorrin-4/cobalt-precorrin-4 C11-methyltransferase: cobM (ACE1OC_09495).
6. Precorrin 5 => Precorrin 6X. Precorrin 6X + Acetate + S-Adenosyl-L-homocysteine <=> Precorrin 5 + S-Adenosyl-L-methionine + H2O (R05219, EC 2.1.1.152). Catalysed by precorrin-6A synthase: cobF (ACE1OC_07015).
7. Precorrin 6X => Precorrin 6Y. Reaction R05150.
8. Precorrin 6Y => Precorrin 8X. 2 S-Adenosyl-L-methionine + Precorrin 6Y <=> 2 S-Adenosyl-L-homocysteine + Precorrin 8X + CO2 (R05149, EC 2.1.1.132). Catalysed by precorrin-6B C5,15-methyltransferase / cobalt-precorrin-6B C5,C15-methyltransferase: cbiE (ACE1OC_09490), cbiE (ACE1OC_32540).
9. Precorrin 8X => Hydrogenobyrinate. Reaction R05177.
10. Hydrogenobyrinate => Hydrogenobyrinate a,c diamide. Hydrogenobyrinate + 2 L-Glutamine + 2 ATP + 2 H2O <=> Hydrogenobyrinate a,c diamide + 2 Orthophosphate + 2 L-Glutamate + 2 ADP (R05224, EC 6.3.5.9). Catalysed by cobyrinic acid a,c-diamide synthase: ACE1OC_30890.
11. Hydrogenobyrinate a,c diamide => Cob(II)yrinate a,c diamide. Reaction R05227.

Reaction sequence 3 (genes listed for only part of it):
1. L-Glutamyl-tRNA(Glu) => (S)-4-Amino-5-oxopentanoate. Reaction R04109.
2. (S)-4-Amino-5-oxopentanoate => 5-Aminolevulinate. Reaction R02272.
3. 5-Aminolevulinate => Porphobilinogen. Reaction R00036 (hemB), as in step 4 of reaction sequence 1.
4. Porphobilinogen => Hydroxymethylbilane. Reaction R00084 (hemC), as in step 5 of reaction sequence 1.
5. Hydroxymethylbilane => Uroporphyrinogen III. Reaction R03165.
6. Uroporphyrinogen III => Precorrin 2. Reaction R03194 (cobA), as in step 1 of reaction sequence 2.
7. Precorrin 2 => Sirohydrochlorin. Precorrin 2 + NAD+ <=> Sirohydrochlorin + NADH + H+ (R03947, EC 1.3.1.76). Catalysed by uroporphyrin-III C-methyltransferase / precorrin-2 dehydrogenase / sirohydrochlorin ferrochelatase: cobA.
8. Sirohydrochlorin => Siroheme. Siroheme + 2 H+ <=> Fe2+ + Sirohydrochlorin (R02864, EC 4.99.1.4). Catalysed by uroporphyrin-III C-methyltransferase / precorrin-2 dehydrogenase / sirohydrochlorin ferrochelatase: cobA.

Further reactions:
- Cobalt-sirohydrochlorin => Cobalt-factor III. Cobalt-sirohydrochlorin + S-Adenosyl-L-methionine <=> Cobalt-factor III + S-Adenosyl-L-homocysteine (R05808, EC 2.1.1.151). Catalysed by precorrin-2 C20-methyltransferase / precorrin-3B C17-methyltransferase: ACE1OC_09510.
- Cobalt-precorrin 4 => Cobalt-precorrin 5A. Cobalt-precorrin 4 + S-Adenosyl-L-methionine <=> Cobalt-precorrin 5A + S-Adenosyl-L-homocysteine (R05810, EC 2.1.1.271). Catalysed by precorrin-4/cobalt-precorrin-4 C11-methyltransferase: cobM.
- Cobalt-dihydro-precorrin 6 => Cobalt-precorrin 7. Cobalt-dihydro-precorrin 6 + S-Adenosyl-L-methionine <=> Cobalt-precorrin 7 + S-Adenosyl-L-homocysteine + CO2 (R07774, EC 2.1.1.196). Catalysed by precorrin-6B C5,15-methyltransferase / cobalt-precorrin-6B C5,C15-methyltransferase: cbiE.
- Cobalt-precorrin 7 => Cobalt-precorrin 8. Cobalt-precorrin 7 + S-Adenosyl-L-methionine <=> Cobalt-precorrin 8 + S-Adenosyl-L-homocysteine (R07775, EC 2.1.1.289). Catalysed by precorrin-6B C5,15-methyltransferase / cobalt-precorrin-6B C5,C15-methyltransferase: cbiE.
- Cobyrinate => Cob(II)yrinate a,c diamide. Cobyrinate + 2 L-Glutamine + 2 ATP + 2 H2O <=> Cob(II)yrinate a,c diamide + 2 L-Glutamate + 2 ADP + 2 Orthophosphate (R05815, EC 6.3.5.11). Catalysed by cobyrinic acid a,c-diamide synthase: ACE1OC_30890.
- Cob(II)yrinate a,c diamide => Adenosyl cobyrinate a,c diamide. 2 ATP + 2 Cob(II)yrinate a,c diamide + [Reduced NADPH---hemoprotein reductase] <=> 2 Triphosphate + 2 Adenosyl cobyrinate a,c diamide + [Oxidized NADPH---hemoprotein reductase] (R12184, EC 2.5.1.17). Catalysed by cob(I)alamin adenosyltransferase: cobO (ACE1OC_30895).
- Adenosyl cobyrinate a,c diamide => Adenosyl cobyrinate hexaamide. Adenosyl cobyrinate a,c diamide + 4 L-Glutamine + 4 ATP + 4 H2O <=> Adenosyl cobyrinate hexaamide + 4 L-Glutamate + 4 Orthophosphate + 4 ADP (R05225, EC 6.3.5.10). Catalysed by adenosylcobyric acid synthase: ACE1OC_30905.
- Dimethylbenzimidazole => N1-(5-Phospho-alpha-D-ribosyl)-5,6-dimethylbenzimidazole. Nicotinate D-ribonucleotide + Dimethylbenzimidazole <=> Nicotinate + N1-(5-Phospho-alpha-D-ribosyl)-5,6-dimethylbenzimidazole + H+ (R04148, EC 2.4.2.21). Catalysed by nicotinate-nucleotide--dimethylbenzimidazole phosphoribosyltransferase: cobT (ACE1OC_29125), cobT (ACE1OC_32545).
- Adenosine-GDP-cobinamide + alpha-Ribazole => Cobamide coenzyme. Cobamide coenzyme + GMP <=> Adenosine-GDP-cobinamide + alpha-Ribazole (R05223, EC 2.7.8.26). Catalysed by adenosylcobinamide-GDP ribazoletransferase: ACE1OC_29165.
- Coproporphyrinogen III => Coproporphyrin III. Coproporphyrinogen III + 3 Oxygen <=> Coproporphyrin III + 3 Hydrogen peroxide (R04178, EC 1.3.3.15). Catalysed by protoporphyrinogen/coproporphyrinogen III oxidase: hemG.
- Fe-coproporphyrin III => Heme. Fe-coproporphyrin III + 2 S-Adenosyl-L-methionine <=> Heme + 2 CO2 + 2 5'-Deoxyadenosine + 2 L-Methionine (R12002, EC 1.3.98.6). Catalysed by AdoMet-dependent heme synthase: ACE1OC_14255.
- Cob(I)yrinate a,c diamide => Adenosyl cobyrinate a,c diamide. Cob(I)yrinate a,c diamide + ATP <=> Adenosyl cobyrinate a,c diamide + Triphosphate (R05220, EC 2.5.1.17). Catalysed by cob(I)alamin adenosyltransferase: cobO.
- Uroporphyrinogen I => Coproporphyrinogen I. Uroporphyrinogen I <=> Coproporphyrinogen I + 4 CO2 (R04972, EC 4.1.1.37). Catalysed by uroporphyrinogen decarboxylase: hemE.
- Fe2+ => Fe3+. Oxygen + 4 Fe2+ + 4 H+ <=> 4 Fe3+ + 2 H2O (R00078, EC 1.16.3.1). Catalysed by bacterioferritin: bfr (ACE1OC_29405); multicopper oxidase: ACE1OC_04385.
- Cob(I)alamin => Cobamide coenzyme. ATP + Cob(I)alamin <=> Triphosphate + Cobamide coenzyme (R01492, EC 2.5.1.17). Catalysed by cob(I)alamin adenosyltransferase: cobO.
- Cobinamide => Adenosyl cobinamide. ATP + Cobinamide <=> Triphosphate + Adenosyl cobinamide (R07268, EC 2.5.1.17). Catalysed by cob(I)alamin adenosyltransferase: cobO.

This pathway is Porphyrin metabolism - Streptomyces stoeckheimensis.
KEGG pathway ssto00860
Class: Metabolism > Metabolism of cofactors and vitamins

Modules complete in this genome:
- Heme biosynthesis, plants and bacteria, glutamate => heme (M00121)
- Cobalamin biosynthesis, cobyrinate a,c-diamide => cobalamin (M00122)
